A KEGG organism pathway
Organism: Borreliella carolinensis (Prokaryotes > Bacteria > Spirochaetota > Borreliella)
Derived from the reference map by orthology, which does not show that the pathway is active here.

## Interactions and regulation (reference wiring, genes placed by orthology)
QIA18_01005 [acrA] binds QIA18_01000 [acrB].
The complex of QIA18_01005 [acrA] + QIA18_01000 [acrB] binds QIA18_01010 [tolC].

## Genes
QIA18_03440: LysM peptidoglycan-binding domain-containing protein [K01448; EC 3.5.1.28]
QIA18_03655: N-acetylmuramoyl-L-alanine amidase [K01448; EC 3.5.1.28]
QIA18_01005: efflux RND transporter periplasmic adaptor subunit [K03585]
QIA18_01000: efflux RND transporter permease subunit [K18138]
QIA18_01010: TolC family protein [K12340]

This pathway is Cationic antimicrobial peptide (CAMP) resistance - Borreliella carolinensis.
KEGG pathway bcaz01503
Class: Human Diseases > Drug resistance: antimicrobial

Cationic antimicrobial peptides (CAMPs) play an important role in host defense against microbial infection and are key components of the innate immune response. These are found among all classes of life ranging from prokaryotes to humans. In addition to the natural peptides, thousands of synthetic variants have been produced. CAMPs weaken the integrity of the bacterial inner and outer membranes and subsequently kill bacterial cells. On the other hand, bacteria have developed a number of mechanisms against CAMPs. These resistance mechanisms include decreased affinity to CAMPs by substitution of anionic cell surface constituents with cationic molecules; biosynthesis and crosslinking of cell envelope components; external trapping mechanisms that bind or neutralize the CAMPs by direct secretion of proteins, or the release of CAMPs binding molecules from the host cell surface; membrane efflux pumps; and production of peptidases.
